Formaldehyde degradation in Penicillium polonicum

Class: One-carbon metabolism. Proteins placed by automatic annotation (unreviewed entries).

Sub-pathway: formate from formaldehyde (glutathione route)
Step 1 of 3: S-(hydroxymethyl)glutathione synthase (EC 4.4.1.22). Genes: PENPOL_c014G10260 (A0A1V6NBF8)
  S-(hydroxymethyl)glutathione = glutathione + formaldehyde [RHEA:22488]
